Fatty acid degradation - Streptococcus hillyeri
KEGG pathway shil00071
Organism: Streptococcus hillyeri (Prokaryotes > Bacteria > Bacilli > Streptococcus)
Derived from the reference map by orthology, which does not show that the pathway is active here.
Only part of this genome's gene assignments is listed here.
Class: Metabolism > Lipid metabolism

Reactions
- Primary alcohol <=> Aldehyde. Primary alcohol + NAD+ <=> Aldehyde + NADH + H+ (R00623, EC 1.1.1.1). Catalysed by acetaldehyde dehydrogenase / alcohol dehydrogenase: adhE (AB6M99_00360).
